Urate degradation in Trametes coccinea BRFM310

Class: Purine metabolism. Proteins placed by automatic annotation (unreviewed entries).

Sub-pathway: (S)-allantoin from urate
Step 1 of 3: factor independent urate hydroxylase (EC 1.7.3.3). Genes: PYCCODRAFT_1443364 (A0A1Y2IWN8)
  urate + O2 + H2O = 5-hydroxyisourate + H2O2 [RHEA:21368]
